Pathway: Quorum sensing - Mycobacterium seoulense
KEGG pathway mseo02024
Organism: Mycobacterium seoulense (Prokaryotes > Bacteria > Actinomycetota > Mycobacterium)
The steps and any description are KEGG's general ones. This genome's genes are matched to them by orthology.
Class: Cellular Processes > Cellular community - prokaryotes

Quorum sensing (QS) is a regulatory system that allows bacteria to share information about cell density and adjust gene expression accordingly. All QS bacteria produce and release chemical signal molecules called autoinducers (AIs) that increase in concentration as a function of cell density. The most commonly studied AIs belong to one of the following three categories: acylated homoserine lactones, also referred to as AI-1, used by Gram-negative bacteria; peptide signals, used by Gram-positive bacteria; and AI-2, used by both Gram-negative and Gram-positive bacteria. QS can be divided into at least 4 steps: production of AIs by the bacterial cell; release of AIs, either actively or passively, into the surrounding environment; recognition of AIs by specific receptors; and leading to changes in gene regulation once they exceed a threshold concentration. The processes controlled by QS include virulence, competence, conjugation, antibiotic production, motility, sporulation, and biofilm formation.

## Genes
trpE (MSEO_10880): anthranilate synthase component 1 [K01657; EC 4.1.3.27]
aroG (MSEO_18580): phospho-2-dehydro-3-deoxyheptonate aldolase AroG [K01626; EC 2.5.1.54]
kdpE (MSEO_27730): DNA-binding response regulator [K07667]
gadB (MSEO_49470): glutamate decarboxylase [K01580; EC 4.1.1.15]
MSEO_26580: hypothetical protein [K01999]
MSEO_43070: AMP-dependent ligase [K01897; EC 6.2.1.3]
MSEO_00140: hypothetical protein [K01897; EC 6.2.1.3]
MSEO_00150: hypothetical protein [K01897; EC 6.2.1.3]
MSEO_18670: long-chain-fatty-acid--CoA ligase [K01897; EC 6.2.1.3]
MSEO_07380: AMP-dependent synthetase [K01897; EC 6.2.1.3]
MSEO_24090: o-succinylbenzoate--CoA ligase [K01897; EC 6.2.1.3]
MSEO_32340: acyl-CoA synthetase [K01897; EC 6.2.1.3]
fadD (MSEO_51630): long-chain-fatty-acid--CoA ligase [K01897; EC 6.2.1.3]
MSEO_02760: hypothetical protein [K10914]
MSEO_12230: hypothetical protein [K10914]
crp (MSEO_30530): CRP-like cAMP-activated global transcriptional regulator [K10914]
MSEO_35730: Crp/Fnr family transcriptional regulator [K10914]
ribG (MSEO_08630): bifunctional diaminohydroxyphosphoribosylaminopyrimidine deaminase/5-amino-6-(5-phosphoribosylamino)uracil reductase [K11752; EC 3.5.4.26, 1.1.1.193]
dppA (MSEO_35600): peptide ABC transporter substrate-binding protein [K15580]
dppB (MSEO_35590): peptide ABC transporter [K15581]
dppC (MSEO_35580): peptide ABC transporter permease [K15582]
dppD (MSEO_35570): peptide ABC transporter ATP-binding protein [K10823, K15583]
MSEO_47060: hypothetical protein [K20344]
MSEO_07840: putative lipoprotein [K02035]
yidC (MSEO_40100): membrane protein insertase YidC [K03217]
secE (MSEO_47820): protein translocase subunit SecE [K03073]
secG (MSEO_08930): putative protein-export membrane protein SecG [K03075]
secY (MSEO_48840): protein translocase subunit SecY [K03076]
MSEO_07810: hypothetical protein [K03210]
secA2 (MSEO_14040): protein translocase subunit SecA 2 [K03070; EC 7.4.2.8]
secA1 (MSEO_51340): protein translocase subunit SecA 1 [K03070; EC 7.4.2.8]
ftsY (MSEO_04380): signal recognition particle receptor FtsY [K03110]
ffh (MSEO_04440): signal recognition particle protein [K03106; EC 3.6.5.4]
